autosomal dominant intellectual developmental disorder 68
Mus musculus, Rat Genome Database disease ontology annotations

An autosomal dominant intellectual developmental disorder characterized by developmental delay/intellectual disability, primary autosomal recessive microcephaly, poor growth, feeding difficulties, and dysmorphic features that has material basis in heterozygous mutation in the KMT2B gene on chromosome 19q13.

Identifier: DOID:0061041
Synonyms: autosomal dominant mental retardation 68; MRD68
Parent terms: is a autosomal dominant intellectual developmental disorder
Evidence codes: ISO sequence orthology

Genes annotated directly (1):
- Kmt2b (lysine (K)-specific methyltransferase 2B): ISO from OMIM; ISO from ClinVar PMID:25741868
